Enzyme: Kat2a
Organism: Rattus norvegicus (translated from human by orthology)
Modification: acetylation

Substrates and sites (the sources may list a subunit or partner of the modifying enzyme):
H3-3b: Lys10 [SIGNOR; PMID 34811519]; Lys15 [SIGNOR; PMID 34811519]
Q6LED0: Lys10 [SIGNOR; PMID 34811519]; Lys15 [SIGNOR; PMID 34811519]